Glycolysis / Gluconeogenesis in Pacificimonas flava JLT2015
Subsystem of EMBL GEMs Pacificimonas flava JLT2015, a genome-scale metabolic model of Pacificimonas flava JLT2015. It holds 20 reactions and 19 genes.
The model file names no subsystems; reactions are grouped by the subsystem or pathway that their identifiers have in BiGG, VMH, KEGG or MetaCyc, so a group may be only a fragment of its pathway.

1. Alcohol dehydrogenase (ethanol, NADP), EC 1.1.1.1, 1.1.1.184, 1.1.1.2
   Ethanol + Nicotinamide adenine dinucleotide phosphate ⇌ Acetaldehyde + H+ + Nicotinamide adenine dinucleotide phosphate - reduced  (cytosol)
   Genes: WP_008599630.1

2. Enolase, EC 4.2.1.11
   D-Glycerate 2-phosphate ⇌ H2O + Phosphoenolpyruvate  (cytosol)
   Genes: WP_008602527.1

3. Pyruvate kinase, EC 2.7.1.40
   ADP + H+ + Phosphoenolpyruvate → ATP + Pyruvate  (cytosol)
   Genes: WP_008600408.1 or WP_008600685.1

4. Glucose 6 phosphate isomerase, EC 5.3.1.9
   Beta D glucose 6 phosphate ⇌ D-Fructose 6-phosphate  (cytosol)
   Genes: WP_008599866.1

5. Fructose 6-phosphate aldolase, EC 4.1.2
   D-Fructose 6-phosphate ⇌ Dihydroxyacetone + Glyceraldehyde 3-phosphate  (cytosol)

6. Fructose-bisphosphate aldolase, EC 4.1.2.13
   D-Fructose 1,6-bisphosphate ⇌ Dihydroxyacetone phosphate + Glyceraldehyde 3-phosphate  (cytosol)
   Genes: WP_008599573.1

7. Triose-phosphate isomerase, EC 5.3.1.1
   Dihydroxyacetone phosphate ⇌ Glyceraldehyde 3-phosphate  (cytosol)
   Genes: WP_008599572.1 or WP_008599966.1

8. Glyceraldehyde-3-phosphate dehydrogenase, EC 1.2.1.59
   Glyceraldehyde 3-phosphate + Nicotinamide adenine dinucleotide + Phosphate ⇌ 3-Phospho-D-glyceroyl phosphate + H+ + Nicotinamide adenine dinucleotide - reduced  (cytosol)
   Genes: WP_008599571.1

9. Glyceraldehyde-3-phosphate dehydrogenase (NAD(P)+) (phosphorylating), EC 1.2.1.59
   3-Phospho-D-glyceroyl phosphate + H+ + Nicotinamide adenine dinucleotide phosphate - reduced → Glyceraldehyde 3-phosphate + Nicotinamide adenine dinucleotide phosphate + Phosphate  (cytosol)
   Genes: WP_008599571.1

10. Phosphoglycerate kinase, EC 2.7.2.3
   3-Phospho-D-glycerate + ATP ⇌ 3-Phospho-D-glyceroyl phosphate + ADP  (cytosol)
   Genes: WP_008599572.1

11. Phosphofructokinase, EC 2.7.1.11
   ATP + D-Fructose 6-phosphate → ADP + D-Fructose 1,6-bisphosphate + H+  (cytosol)
   Genes: WP_008603281.1

12. Fructose-bisphosphatase, EC 3.1.3.11
   D-Fructose 1,6-bisphosphate + H2O → D-Fructose 6-phosphate + Phosphate  (cytosol)
   Genes: WP_008600233.1 or WP_008602768.1

13. Glucose-6-phosphate isomerase, EC 5.3.1.9
   D-Glucose 6-phosphate ⇌ D-Fructose 6-phosphate  (cytosol)
   Genes: WP_008599866.1

14. Glycine-cleavage complex, EC 1.8.1.4
   Nicotinamide adenine dinucleotide + Dihydrolipolprotein → H+ + Nicotinamide adenine dinucleotide - reduced + Lipoylprotein  (cytosol)

15. Hexokinase (D-glucose:ATP), EC 2.7.1.2
   ATP + D-Glucose → ADP + D-Glucose 6-phosphate + H+  (cytosol)
   Genes: WP_008599435.1

16. PEPCK re, EC 4.1.1.32
   GTP + Oxaloacetate → CO2 + GDP + Phosphoenolpyruvate  (cytosol)
   Genes: WP_038282875.1

17. Phosphoglycerate mutase, EC 5.4.2.12
   D-Glycerate 2-phosphate ⇌ 3-Phospho-D-glycerate  (cytosol)
   Genes: WP_008599556.1 or WP_008601181.1 or WP_008601622.1

18. Glycogen phosphorylase
   Glycogen + Phosphate → D-Glucose 1-phosphate  (cytosol)

19. Glucose-1-phosphate adenylyltransferase, EC 2.7.7.27
   ATP + D-Glucose 1-phosphate + H+ → ADPglucose + Diphosphate  (cytosol)
   Genes: WP_008600144.1

20. Glycogen synthase (ADPGlc), EC 2.4.1.21
   ADPglucose → ADP + Glycogen + H+  (cytosol)
   Genes: WP_008603609.1